Organism: Pisum sativum
Source: MapMan bin assignment (PLAZA 5.0)

Genes assigned to this bin (1):
- Psat7g130280

MapMan bin: Protein modification > lipidation > glycophosphatidylinositol (GPI) anchor addition > GPI pre-assembly > mannosyltransferase-II (PIG-V)
Identifier: 18.3.4.1.4
Parent bin: Protein modification > lipidation > glycophosphatidylinositol (GPI) anchor addition > GPI pre-assembly
